Organism: Halodesulfurarchaeum formicicum HTSR1, genome GCF_001767315.1 (Euryarchaeota); 2 of 3 orthologous groups of one pathway present.

- ThrB, Homoserine kinase (COG0083; EC 2.7.1.39): HTSR_RS01840 (WP_070364338.1, 291 aa)
  L-homoserine + ATP = O-phospho-L-homoserine + ADP + H(+)
- ThrC, Threonine synthase (COG0498; EC 4.2.3.1): HTSR_RS04900 (WP_070364896.1, 392 aa), HTSR_RS05165 (WP_070364945.1, 411 aa), HTSR_RS09215 (WP_070365695.1, 359 aa), HTSR_RS10100 (WP_070365859.1, 417 aa)
  O-phospho-L-homoserine + H2O = L-threonine + phosphate
Not found in this genome: SrkA (COG2334)

Pathway or system: Threonine biosynthesis.
